AGORA2 Eggerthella lenta DSM 11767: Arginine and proline metabolism
Organism: Eggerthella lenta DSM 11767
23 reactions and 48 genes.

- 5-Deoxyadenosine + H2O -> 5-deoxyribose + Adenine in the cytosol. 5-deoxyadenosine nuclosidase, no gene assigned.
- N(2)-acetyl-L-ornithine + 2-Oxoglutarate <-> 2-acetamido-5-oxopentanoate + L-glutamate in the cytosol. acetylornithine transaminase (EC 2.6.1.11), encoded by Eggerthella_lenta_DSM11767.CDS.841_CDS or Eggerthella_lenta_DSM11767.CDS.841. MetaNetX MNXR30610.
- ATP + L-glutamate -> ADP + L-Glutamate 5-phosphate in the cytosol. glutamate 5-kinase (EC 2.7.2.11), encoded by Eggerthella_lenta_DSM11767.CDS.1110 or Eggerthella_lenta_DSM11767.CDS.1110_CDS. MetaNetX MNXR32778.
- L-Glutamate 5-phosphate + H+ + NADPH <-> L-Glutamate 5-semialdehyde + NADP+ + phosphate in the cytosol. Glutamate-5-semialdehyde dehydrogenase, reversible (EC 1.2.1.41), encoded by Eggerthella_lenta_DSM11767.CDS.1111 or Eggerthella_lenta_DSM11767.CDS.1111_CDS. MetaNetX MNXR2454.
- N(2)-acetyl-L-ornithine + L-glutamate <-> N-acetyl-L-glutamate(2-) + Ornithine in the cytosol. ornithine transacetylase (EC 2.3.1.35), encoded by Eggerthella_lenta_DSM11767.CDS.306 or Eggerthella_lenta_DSM11767.CDS.839 or Eggerthella_lenta_DSM11767.CDS.839_CDS or Eggerthella_lenta_DSM11767.CDS.306_CDS. MetaNetX MNXR32051.
- N-acetyl-L-glutamate(2-) + ATP -> N-acetyl-L-gamma-glutamyl phosphate(3-) + ADP in the cytosol. acetylglutamate kinase (EC 2.7.2.8), encoded by (Eggerthella_lenta_DSM11767.CDS.840 or Eggerthella_lenta_DSM11767.CDS.840_CDS) or (Eggerthella_lenta_DSM11767.CDS.840_CDS or Eggerthella_lenta_DSM11767.CDS.840). MetaNetX MNXR382.
- 4-Aminobutanoate + L-arginine <-> 4-Guanidinobutanoate + Ornithine in the cytosol. L-Arginine:glycine amidinotransferase, encoded by Eggerthella_lenta_DSM11767.CDS.2068_CDS or Eggerthella_lenta_DSM11767.CDS.2068.
- 2-Oxoglutarate + Ornithine -> L-Glutamate 5-semialdehyde + L-glutamate in the cytosol. ornithine transaminase (EC 2.6.1.13), no gene assigned. MetaNetX MNXR32050.
- agmatinium(2+) + H2O -> N-Carbamoylputrescine + Ammonium in the cytosol. Agmantine deiminase (EC 3.5.3.12), encoded by Eggerthella_lenta_DSM11767.CDS.3089_CDS or Eggerthella_lenta_DSM11767.CDS.1525_CDS or Eggerthella_lenta_DSM11767.CDS.2899_CDS or Eggerthella_lenta_DSM11767.CDS.3431 or Eggerthella_lenta_DSM11767.CDS.1525 or Eggerthella_lenta_DSM11767.CDS.3089 or Eggerthella_lenta_DSM11767.CDS.2899 or Eggerthella_lenta_DSM11767.CDS.3431_CDS. MetaNetX MNXR81576.
- Allophanate + H2O + 3 H+ -> 2 CO2 + 2 Ammonium in the cytosol. allophanate hydrolase (EC 3.5.1.54), encoded by (Eggerthella_lenta_DSM11767.CDS.3246 or Eggerthella_lenta_DSM11767.CDS.3246_CDS) and (Eggerthella_lenta_DSM11767.CDS.3247_CDS or Eggerthella_lenta_DSM11767.CDS.3247). MetaNetX MNXR81667.
- 4-Guanidinobutanamide + H2O -> 4-Guanidinobutanoate + Ammonium in the cytosol. amidase (EC 3.5.1.4), encoded by Eggerthella_lenta_DSM11767.CDS.409 or Eggerthella_lenta_DSM11767.CDS.409_CDS. MetaNetX MNXR81677.
- H2O + 2-Phenylacetamide -> Ammonium + phenylacetate in the cytosol. amidase (EC 3.5.1.4), encoded by Eggerthella_lenta_DSM11767.CDS.409 or Eggerthella_lenta_DSM11767.CDS.409_CDS. MetaNetX MNXR81678.
- Acetamide + H2O -> Acetate + Ammonium in the cytosol. amidase (EC 3.5.1.4), encoded by Eggerthella_lenta_DSM11767.CDS.409_CDS or Eggerthella_lenta_DSM11767.CDS.409. MetaNetX MNXR81680.
- Acrylamide + H2O -> acrylate + Ammonium in the cytosol. amidase (EC 3.5.1.4), encoded by Eggerthella_lenta_DSM11767.CDS.409_CDS or Eggerthella_lenta_DSM11767.CDS.409. MetaNetX MNXR81681.
- L-arginine + H2O -> L-citrulline + Ammonium in the cytosol. Arginine deiminase (EC 3.5.3.6), encoded by (Eggerthella_lenta_DSM11767.CDS.3202 or Eggerthella_lenta_DSM11767.CDS.3202_CDS or Eggerthella_lenta_DSM11767.CDS.1172_CDS or Eggerthella_lenta_DSM11767.CDS.1172) or (Eggerthella_lenta_DSM11767.CDS.1172 or Eggerthella_lenta_DSM11767.CDS.3202 or Eggerthella_lenta_DSM11767.CDS.3202_CDS or Eggerthella_lenta_DSM11767.CDS.1172_CDS). MetaNetX MNXR81722.
- ATP + CO2 + Ammonium <-> ADP + Carbamoyl phosphate + 2 H+ in the cytosol. Carbamate kinase (EC 2.7.2.2), encoded by Eggerthella_lenta_DSM11767.CDS.2900_CDS or Eggerthella_lenta_DSM11767.CDS.3430 or Eggerthella_lenta_DSM11767.CDS.3430_CDS or Eggerthella_lenta_DSM11767.CDS.1174 or Eggerthella_lenta_DSM11767.CDS.1174_CDS or Eggerthella_lenta_DSM11767.CDS.2900. MetaNetX MNXR81878.
- 2-Oxoglutarate + erythro-4-hydroxy-L-glutamate(1-) -> 4-hydroxy-2-oxoglutarate(2-) + L-glutamate in the cytosol. L-Erythro-4-Hydroxyglutamate:2-Oxoglutarate Aminotransferase (EC 2.6.1.1), encoded by Eggerthella_lenta_DSM11767.CDS.3110_CDS or Eggerthella_lenta_DSM11767.CDS.3110 or Eggerthella_lenta_DSM11767.CDS.3204 or Eggerthella_lenta_DSM11767.CDS.3204_CDS. MetaNetX MNXR33771.
- gamma-glutamyl-gamma-butyraldehyde + H2O + NADP+ <-> gamma-glutamyl-gamma aminobutyric acid + 2 H+ + NADPH in the cytosol. gamma-glutamyl-gamma aminobutyric acid dehydrogenase (EC 1.2.1.-), encoded by Eggerthella_lenta_DSM11767.CDS.2753_CDS or Eggerthella_lenta_DSM11767.CDS.2753. MetaNetX MNXR2598.
- gamma-glutamyl-gamma-butyraldehyde + H2O + NAD+ <-> gamma-glutamyl-gamma aminobutyric acid + 2 H+ + NADH in the cytosol. Gamma-glutamyl-gamma aminobutyric acid dehydrogenase, NAD (EC 1.2.1.-), encoded by Eggerthella_lenta_DSM11767.CDS.2753_CDS or Eggerthella_lenta_DSM11767.CDS.2753. MetaNetX MNXR85589.
- 5-Methylthio-5-deoxy-D-ribose 1-phosphate <-> 5-Methylthio-5-deoxy-D-ribulose 1-phosphate in the cytosol. 5-Methylthioribose-1-Phosphate Isomerase (EC 5.3.1.23), encoded by Eggerthella_lenta_DSM11767.CDS.93 or Eggerthella_lenta_DSM11767.CDS.93_CDS. Rhea 19992; KEGG R04420; MetaNetX MNXR101759.
- NADP+ + L-proline <-> 1-Pyrroline-5-carboxylate + 2 H+ + NADPH in the cytosol. L-ProlineNADP+ 5-oxidoreductase (EC 1.5.1.2), encoded by Eggerthella_lenta_DSM11767.CDS.2648 or Eggerthella_lenta_DSM11767.CDS.2648_CDS. MetaNetX MNXR7299.
- NAD+ + L-proline -> 1-Pyrroline-5-carboxylate + 2 H+ + NADH in the cytosol. L-ProlineNAD+ 5-Oxidoreductase (EC 1.5.1.2, 1.5.99.8), encoded by Eggerthella_lenta_DSM11767.CDS.2648_CDS or Eggerthella_lenta_DSM11767.CDS.2648. Rhea 14108; KEGG R01248; MetaNetX MNXR102303.
- 2 H2O + 2 H+ + N2-Succinyl-L-arginine -> CO2 + 2 Ammonium + N2-Succinyl-L-ornithine in the cytosol. Succinylarginine dihydrolase (EC 2.6.1.69), encoded by Eggerthella_lenta_DSM11767.CDS.1172 or Eggerthella_lenta_DSM11767.CDS.3202_CDS or Eggerthella_lenta_DSM11767.CDS.3202 or Eggerthella_lenta_DSM11767.CDS.1172_CDS. MetaNetX MNXR84149.

Genes: Eggerthella_lenta_DSM11767.CDS.840, Eggerthella_lenta_DSM11767.CDS.840_CDS, Eggerthella_lenta_DSM11767.CDS.841_CDS, Eggerthella_lenta_DSM11767.CDS.841, Eggerthella_lenta_DSM11767.CDS.3089_CDS, Eggerthella_lenta_DSM11767.CDS.1525_CDS, Eggerthella_lenta_DSM11767.CDS.2899_CDS, Eggerthella_lenta_DSM11767.CDS.3431, Eggerthella_lenta_DSM11767.CDS.1525, Eggerthella_lenta_DSM11767.CDS.3089, Eggerthella_lenta_DSM11767.CDS.2899, Eggerthella_lenta_DSM11767.CDS.3431_CDS, Eggerthella_lenta_DSM11767.CDS.3246, Eggerthella_lenta_DSM11767.CDS.3246_CDS, Eggerthella_lenta_DSM11767.CDS.3247_CDS, Eggerthella_lenta_DSM11767.CDS.3247, Eggerthella_lenta_DSM11767.CDS.409, Eggerthella_lenta_DSM11767.CDS.409_CDS, Eggerthella_lenta_DSM11767.CDS.2068_CDS, Eggerthella_lenta_DSM11767.CDS.2068, Eggerthella_lenta_DSM11767.CDS.3202, Eggerthella_lenta_DSM11767.CDS.3202_CDS, Eggerthella_lenta_DSM11767.CDS.1172_CDS, Eggerthella_lenta_DSM11767.CDS.1172, Eggerthella_lenta_DSM11767.CDS.2900_CDS, Eggerthella_lenta_DSM11767.CDS.3430, Eggerthella_lenta_DSM11767.CDS.3430_CDS, Eggerthella_lenta_DSM11767.CDS.1174, Eggerthella_lenta_DSM11767.CDS.1174_CDS, Eggerthella_lenta_DSM11767.CDS.2900, Eggerthella_lenta_DSM11767.CDS.3110_CDS, Eggerthella_lenta_DSM11767.CDS.3110, Eggerthella_lenta_DSM11767.CDS.3204, Eggerthella_lenta_DSM11767.CDS.3204_CDS, Eggerthella_lenta_DSM11767.CDS.1111, Eggerthella_lenta_DSM11767.CDS.1111_CDS, Eggerthella_lenta_DSM11767.CDS.2753_CDS, Eggerthella_lenta_DSM11767.CDS.2753, Eggerthella_lenta_DSM11767.CDS.1110, Eggerthella_lenta_DSM11767.CDS.1110_CDS, Eggerthella_lenta_DSM11767.CDS.93, Eggerthella_lenta_DSM11767.CDS.93_CDS, Eggerthella_lenta_DSM11767.CDS.306, Eggerthella_lenta_DSM11767.CDS.839, Eggerthella_lenta_DSM11767.CDS.839_CDS, Eggerthella_lenta_DSM11767.CDS.306_CDS, Eggerthella_lenta_DSM11767.CDS.2648, Eggerthella_lenta_DSM11767.CDS.2648_CDS